Organism: Roseinatronobacter bogoriensis subsp. barguzinensis. Proteins placed by automatic annotation (unreviewed entries).

Sub-pathway: L-ectoine from L-aspartate 4-semialdehyde
Step 1 of 3: diaminobutyrate--2-oxoglutarate transaminase (EC 2.6.1.76). Genes: ectB (BG454_10035, A0A2K8KAW0)
  L-2,4-diaminobutanoate + 2-oxoglutarate = L-aspartate 4-semialdehyde + L-glutamate [RHEA:11160]
Step 2 of 3: diaminobutyrate acetyltransferase (EC 2.3.1.178). Genes: ectA (BG454_10030, A0A2K8KEE0)
  L-2,4-diaminobutanoate + acetyl-CoA = (2S)-4-acetamido-2-aminobutanoate + CoA + H(+) [RHEA:16901]
Step 3 of 3: ectoine synthase (EC 4.2.1.108). Genes: ectC (BG454_10040, A0A2K8K9I5)
  (2S)-4-acetamido-2-aminobutanoate = L-ectoine + H2O [RHEA:17281]

Pathway: ectoine biosynthesis (amine and polyamine biosynthesis) in Roseinatronobacter bogoriensis subsp. barguzinensis.
